EMBL GEMs Legionella norrlandica LEGN: Alternate Carbon Metabolism
Organism: Legionella norrlandica LEGN
31 reactions and 25 genes.
The model file names no subsystems; reactions are grouped by the subsystem or pathway that their identifiers have in BiGG, VMH, KEGG or MetaCyc, so a group may be only a fragment of its pathway.

reaction | equation | compartment | EC | gene rule | PMID
5DGLCNR: 5-dehydro-D-gluconate reductase | 5-Dehydro-D-gluconate + H+ + NADPH <=> D-Gluconate + NADP+ | cytosol | 1.1.1.69 | WP_035888210.1 | -
A5PISO: Arabinose-5-phosphate isomerase | D-Ribulose 5-phosphate <=> D-Arabinose 5-phosphate | cytosol | 5.3.1.13 | WP_035890902.1 | -
ACACCT: Acetyl-CoA:acetoacetyl-CoA transferase | Acetoacetate + Acetyl-CoA => Acetoacetyl-CoA + Acetate | cytosol | 2.8.3.8 | - | -
ACNML: N-Acetylneuraminate lyase | N-Acetylneuraminate => N-Acetyl-D-mannosamine + Pyruvate | cytosol | 4.1.3.3 | - | -
MCITL2: Methylisocitrate lyase | Methylisocitrate <=> Pyruvate + Succinate | cytosol | 4.1.3.30 | WP_035890980.1 | -
ALCD19: Alcohol dehydrogenase (glycerol) | D-Glyceraldehyde + H+ + NADH <=> Glycerol + NAD+ | cytosol | 1.1.1.72 | WP_035890876.1 | -
GLYK: Glycerol kinase | ATP + Glycerol => ADP + Glycerol 3-phosphate + H+ | cytosol | 2.7.1.30 | WP_035886356.1 | -
G3PD2: Glycerol-3-phosphate dehydrogenase (NADP) | Glycerol 3-phosphate + NADP+ <=> Dihydroxyacetone phosphate + H+ + NADPH | cytosol | 1.1.1.94 | WP_052117594.1 | -
ALCD4: Alcohol dehydrogenase (butanol) | NAD+ + Butanol <=> Butanal + H+ + NADH | cytosol | 1.1.1, 1.1.1.- | WP_035890876.1 | -
CDGUNPD: 3,5-cyclic-nucleotide phosphodiesterase | H2O + Cyclic diguanosine monophosphate => H+ + 5-Phosphoguanylyl(3->5)guanosine | cytosol | - | WP_035887042.1 or WP_035887641.1 or WP_035888135.1 or WP_035889828.1 or WP_035890450.1 or WP_081964839.1 | -
GALKr: Galactokinase | ATP + D-Galactose <=> ADP + Alpha-D-Galactose 1-phosphate + H+ | cytosol | 2.7.1.6 | - | -
UGLT: UDPglucose--hexose-1-phosphate uridylyltransferase | Alpha-D-Galactose 1-phosphate + UDPglucose <=> D-Glucose 1-phosphate + UDPgalactose | cytosol | 2.7.7.12 | - | -
PGMT: Phosphoglucomutase | D-Glucose 1-phosphate <=> D-Glucose 6-phosphate | cytosol | 5.4.2.5 | WP_052117655.1 | -
UDPG4E: UDPglucose 4-epimerase | UDPglucose <=> UDPgalactose | cytosol | 5.1.3.2 | WP_035888235.1 or WP_035890901.1 | -
INOSR: Ketoinositol reductase | Myo-Inositol + NADP+ <=> H+ + NADPH + 2-Inosose | cytosol | - | WP_035888345.1 | -
PGLYCP: Phosphoglycolate phosphatase | 2-Phosphoglycolate + H2O => Glycolate + Phosphate | cytosol | 3.1.3.18 | WP_035890410.1 | -
GLYCTO4: Glycolate oxidase | 2-Demethylmenaquinone 8 + Glycolate => 2-Demethylmenaquinol 8 + Glyoxylate | cytosol | - | - | -
PMANM: Phosphomannomutase | D-Mannose 1-phosphate <=> D-Mannose 6-phosphate | cytosol | 5.4.2.8 | WP_035889071.1 | -
POR3b: Pyruvate synthase | 2-Oxobutanoate + CoA + Ferredoxin (oxidized form 4:2) <=> CO2 + H+ + Propanoyl-CoA + Ferredoxin (reduced form 4:2) | cytosol | - | - | -
MCITS: 2-methylcitrate synthase | H2O + Oxaloacetate + Propanoyl-CoA => 2-Methylcitrate + CoA + H+ | cytosol | 2.3.3.5 | WP_035887769.1 | -
MCITD: 2-methylcitrate dehydratase | 2-Methylcitrate => Cis-2-Methylaconitate + H2O | cytosol | 4.2.1.79 | WP_035887771.1 | -
MICITDr: 2-methylisocitrate dehydratase | Cis-2-Methylaconitate + H2O <=> Methylisocitrate | cytosol | 4.2.1.99 | - | -
PTA2: Phosphate acetyltransferase | Phosphate + Propanoyl-CoA => CoA + Propanoyl phosphate | cytosol | 2.3.1.8 | - | -
PPAKr: Propionate kinase | ADP + Propanoyl phosphate <=> ATP + Propionate (n-C3:0) | cytosol | 2.7.2.15 | WP_035890859.1 | -
ACCOAL: Acetate-CoA ligase (ADP-forming) | ATP + CoA + Propionate (n-C3:0) => ADP + Phosphate + Propanoyl-CoA | cytosol | 6.2.1.13 | WP_035888533.1 | -
PPM: Phosphopentomutase | Alpha-D-Ribose 1-phosphate <=> Alpha-D-Ribose 5-phosphate | cytosol | 5.4.2, 5.4.2.2, 5.4.2.7 | WP_035891240.1 | -
PPM2: Phosphopentomutase 2 (deoxyribose) | 2-Deoxy-D-ribose 1-phosphate <=> 2-Deoxy-D-ribose 5-phosphate | cytosol | 5.4.2.7 | WP_035891240.1 | -
DRPA: Deoxyribose-phosphate aldolase | 2-Deoxy-D-ribose 5-phosphate => Acetaldehyde + Glyceraldehyde 3-phosphate | cytosol | 4.1.2.4 | WP_035886303.1 | -
ALDD2x: Aldehyde dehydrogenase (acetaldehyde, NAD) | Acetaldehyde + H2O + NAD+ => Acetate + 2 H+ + NADH | cytosol | 1.2.1.5 | WP_035890875.1 | -
TRE6PP: Trehalose-phosphatase | H2O + Alpha,alpha'-Trehalose 6-phosphate => Phosphate + Trehalose | cytosol | 3.1.3.12 | WP_035890859.1 | -
TREH: Alpha,alpha-trehalase | H2O + Trehalose => 2 D-Glucose | cytosol | 3.2.1.28 | - | -